# Cell division > DNA replication > organelle machinery

Organism: Oryza sativa Japonica Group
Source: MapMan bin assignment (MapMan store resource 541)

Cell division > DNA replication > organelle machinery > DNA polymerase (POP) (3):
LOC4337150, LOC4344789, LOC4344791

Cell division > DNA replication > organelle machinery > DNA primase and helicase (TWINKLE) (1):
- LOC4341808 (twinkle homolog protein, chloroplastic/mitochondrial)

Cell division > DNA replication > organelle machinery > DNA gyrase complex (1):
- LOC4326261 (DNA gyrase subunit B, chloroplastic/mitochondrial-like)

Cell division > DNA replication > organelle machinery > type-Ia DNA topoisomerase (1):
- LOC9271035 (uncharacterized LOC9271035)

Cell division > DNA replication > organelle machinery > single-stranded DNA (ssDNA) maintenance (5):
LOC4333513, LOC4326564, LOC9267160, LOC4339275, LOC4325759

Cell division > DNA replication > organelle machinery > RNA primer removal (2):
- LOC4324772 (uncharacterized LOC4324772)
- LOC4332131 (uncharacterized LOC4332131)

Cell division > DNA replication > organelle machinery > DNA recombination (6):
- LOC4326265 (Holliday junction resolvase MOC1, chloroplastic)
- LOC4328365 (single-stranded DNA-binding protein WHY2, mitochondrial)
- LOC4334803 (DNA repair RAD52-like protein 2, chloroplastic)
- LOC4340109 (single-stranded DNA-binding protein WHY1, chloroplastic)
- LOC4347552 (DNA repair RAD52-like protein 2, chloroplastic)
- LOC_Os01g65560

Cell division > DNA replication > organelle machinery > genome stability maintenance (8):
LOC9270244, LOC4325041, LOC4336345, LOC4337332, LOC4340150, LOC4333537, LOC4350329, LOC4330491

Identifier: 13.1.6
Parent bin: Cell division > DNA replication
Child terms with annotated genes: Cell division > DNA replication > organelle machinery > DNA polymerase (POP) (3); Cell division > DNA replication > organelle machinery > DNA primase and helicase (TWINKLE) (1); Cell division > DNA replication > organelle machinery > DNA gyrase complex (1); Cell division > DNA replication > organelle machinery > type-Ia DNA topoisomerase (1); Cell division > DNA replication > organelle machinery > single-stranded DNA (ssDNA) maintenance (5); Cell division > DNA replication > organelle machinery > RNA primer removal (2); Cell division > DNA replication > organelle machinery > DNA recombination (6); Cell division > DNA replication > organelle machinery > genome stability maintenance (8)
